UMP biosynthesis via de novo pathway in Bartonella ancashensis

Class: Pyrimidine metabolism. Proteins placed by automatic annotation (unreviewed entries).

Sub-pathway: (S)-dihydroorotate from bicarbonate
Step 1 of 3: carbamoyl-phosphate synthase (glutamine-hydrolyzing) (EC 6.3.5.5); glutaminase (EC 3.5.1.2). Genes: carA (PU02_0786, A0A0M4L864)
  hydrogencarbonate + L-glutamine + 2 ATP + H2O = carbamoyl phosphate + L-glutamate + 2 ADP + phosphate + 2 H(+) [RHEA:18633]
  L-glutamine + H2O = L-glutamate + NH4(+) [RHEA:15889]
Step 1 of 3: carbamoyl-phosphate synthase (glutamine-hydrolyzing) (EC 6.3.5.5); carbamoyl-phosphate synthase (ammonia) (EC 6.3.4.16). Genes: carB (PU02_0784, A0A0M5KSL7)
  hydrogencarbonate + L-glutamine + 2 ATP + H2O = carbamoyl phosphate + L-glutamate + 2 ADP + phosphate + 2 H(+) [RHEA:18633]
  hydrogencarbonate + NH4(+) + 2 ATP = carbamoyl phosphate + 2 ADP + phosphate + 2 H(+) [RHEA:18029]
Step 2 of 3: aspartate carbamoyltransferase (EC 2.1.3.2). Genes: pyrB (PU02_0946, A0A0M5L171)
  carbamoyl phosphate + L-aspartate = N-carbamoyl-L-aspartate + phosphate + H(+) [RHEA:20013]

Sub-pathway: orotate from (S)-dihydroorotate (quinone route)
Step 1 of 1: dihydroorotate dehydrogenase (quinone) (EC 1.3.5.2). Genes: PU02_0018 (A0A0M4LF84)
  (S)-dihydroorotate + a quinone = orotate + a quinol [RHEA:30187]

Sub-pathway: UMP from orotate
Step 1 of 2: orotate phosphoribosyltransferase (EC 2.4.2.10). Genes: pyrE (PU02_1189, A0A0M5KST4)
  orotidine 5'-phosphate + diphosphate = orotate + 5-phospho-alpha-D-ribose 1-diphosphate [RHEA:10380]
Step 2 of 2: orotidine-5'-phosphate decarboxylase (EC 4.1.1.23). Genes: pyrF (PU02_0720, A0A0M4LSS1)
  orotidine 5'-phosphate + H(+) = UMP + CO2 [RHEA:11596]
